Protoporphyrin-IX biosynthesis in Lysinibacillus sphaericus

Class: Porphyrin-containing compound metabolism. Proteins placed by automatic annotation (unreviewed entries).

Sub-pathway: 5-aminolevulinate from L-glutamyl-tRNA(Glu)
Step 1 of 2: glutamyl-tRNA reductase (EC 1.2.1.70). Genes: hemA (LS41612_07150, A0A2S0JY70), hemA (LYSIN_00285, A0A2S5CXN0)
  (S)-4-amino-5-oxopentanoate + tRNA(Glu) + NADP(+) = L-glutamyl-tRNA(Glu) + NADPH + H(+) [RHEA:12344]
Step 2 of 2: glutamate-1-semialdehyde 2,1-aminomutase (EC 5.4.3.8). Genes: hemL (LS41612_03685, A0A2S0JWH7), hemL (LS41612_07175, A0A2S0JY78), hemL (LS41612_12145, A0A2S0K0V0), hemL1_2 (LYSIN_04007, A0A2S5CU97), hemL_1 (LYSIN_00290, A0A2S5CXM1), hemL1_1 (LYSIN_01307, A0A2S5D0D6)
  (S)-4-amino-5-oxopentanoate = 5-aminolevulinate [RHEA:14265]

Sub-pathway: coproporphyrinogen-III from 5-aminolevulinate
Step 1 of 4: porphobilinogen synthase (EC 4.2.1.24). Genes: LS41612_07170 (A0A2S0JY35), hemB (LYSIN_00289, A0A2S5CXK1)
  2 5-aminolevulinate = porphobilinogen + 2 H2O + H(+) [RHEA:24064]
Step 3 of 4: uroporphyrinogen-III synthase (EC 4.2.1.75). Genes: LS41612_07165 (A0A2S0JYI6), LYSIN_00288 (A0A2S5CXF7)
  hydroxymethylbilane = uroporphyrinogen III + H2O [RHEA:18965]
Step 4 of 4: uroporphyrinogen decarboxylase (EC 4.1.1.37). Genes: hemE (LS41612_04135, A0A2S0JWP7), hemE (LYSIN_03285, A0A2S5CW18)
  uroporphyrinogen III + 4 H(+) = coproporphyrinogen III + 4 CO2 [RHEA:19865]
